DTDP-L-rhamnose biosynthesis in Streptococcus gordonii str. Challis substr. CH1

Class: Carbohydrate biosynthesis. Proteins placed by automatic annotation (unreviewed entries).

Other members. Genes: rfbD (SGO_1020, A8AWZ9)
